Pathway: Fatty acid degradation - Pseudomonas lijiangensis
KEGG pathway plij00071
Organism: Pseudomonas lijiangensis (Prokaryotes > Bacteria > other Gammaproteobacteria > Pseudomonas)
Projected from a reference pathway through KEGG orthologs, so not all of it need apply to this organism.
Class: Metabolism > Lipid metabolism

[beta-Oxidation (module M00087, complete in this genome)]
Step 1: Palmitoyl-CoA => trans-Hexadec-2-enoyl-CoA. Palmitoyl-CoA + FAD <=> trans-Hexadec-2-enoyl-CoA + FADH2 (R01279, EC 1.3.8.7, 1.3.99.-). Catalysed by acyl-CoA dehydrogenase: KQP88_11850; acyl-CoA dehydrogenase: KQP88_16600.
Step 2: trans-Hexadec-2-enoyl-CoA <=> (S)-3-Hydroxyhexadecanoyl-CoA. (S)-3-Hydroxyhexadecanoyl-CoA <=> trans-Hexadec-2-enoyl-CoA + H2O (R04738, EC 4.2.1.17). Catalysed by enoyl-CoA hydratase: KQP88_11785; 3-hydroxyacyl-CoA dehydrogenase / enoyl-CoA hydratase / 3-hydroxybutyryl-CoA epimerase / enoyl-CoA isomerase: fadB (KQP88_15140).
Step 3: (S)-3-Hydroxyhexadecanoyl-CoA <=> 3-Oxopalmitoyl-CoA. (S)-3-Hydroxyhexadecanoyl-CoA + NAD+ <=> 3-Oxopalmitoyl-CoA + NADH + H+ (R04737, EC 1.1.1.35). Catalysed by 3-hydroxyacyl-CoA dehydrogenase / enoyl-CoA hydratase / 3-hydroxybutyryl-CoA epimerase / enoyl-CoA isomerase: fadB.
Step 4: 3-Oxopalmitoyl-CoA <=> Tetradecanoyl-CoA + Acetyl-CoA. Tetradecanoyl-CoA + Acetyl-CoA <=> CoA + 3-Oxopalmitoyl-CoA (R03991, EC 2.3.1.16). Catalysed by acetyl-CoA acyltransferase: fadA (KQP88_15135).
Step 5: Tetradecanoyl-CoA => trans-Tetradec-2-enoyl-CoA. Tetradecanoyl-CoA + FAD <=> trans-Tetradec-2-enoyl-CoA + FADH2 (R03990, EC 1.3.8.7, 1.3.99.-). Catalysed by acyl-CoA dehydrogenase: KQP88_11850; acyl-CoA dehydrogenase: KQP88_16600.
Step 6: trans-Tetradec-2-enoyl-CoA <=> (S)-3-Hydroxytetradecanoyl-CoA. (S)-3-Hydroxytetradecanoyl-CoA <=> trans-Tetradec-2-enoyl-CoA + H2O (R04740, EC 4.2.1.17). Catalysed by enoyl-CoA hydratase: KQP88_11785; 3-hydroxyacyl-CoA dehydrogenase / enoyl-CoA hydratase / 3-hydroxybutyryl-CoA epimerase / enoyl-CoA isomerase: fadB.
Step 7: (S)-3-Hydroxytetradecanoyl-CoA <=> 3-Oxotetradecanoyl-CoA. (S)-3-Hydroxytetradecanoyl-CoA + NAD+ <=> 3-Oxotetradecanoyl-CoA + NADH (R04739, EC 1.1.1.35). Catalysed by 3-hydroxyacyl-CoA dehydrogenase / enoyl-CoA hydratase / 3-hydroxybutyryl-CoA epimerase / enoyl-CoA isomerase: fadB.
Step 8: 3-Oxotetradecanoyl-CoA <=> Lauroyl-CoA + Acetyl-CoA. Lauroyl-CoA + Acetyl-CoA <=> CoA + 3-Oxotetradecanoyl-CoA (R03858, EC 2.3.1.16). Catalysed by acetyl-CoA acyltransferase: fadA.
Step 9: Lauroyl-CoA => 2-trans-Dodecenoyl-CoA. Lauroyl-CoA + FAD <=> 2-trans-Dodecenoyl-CoA + FADH2 (R03857, EC 1.3.8.7, 1.3.99.-). Catalysed by acyl-CoA dehydrogenase: KQP88_11850; acyl-CoA dehydrogenase: KQP88_16600.
Step 10: 2-trans-Dodecenoyl-CoA <=> (S)-3-Hydroxydodecanoyl-CoA. (S)-3-Hydroxydodecanoyl-CoA <=> 2-trans-Dodecenoyl-CoA + H2O (R04170, EC 4.2.1.17). Catalysed by enoyl-CoA hydratase: KQP88_11785; 3-hydroxyacyl-CoA dehydrogenase / enoyl-CoA hydratase / 3-hydroxybutyryl-CoA epimerase / enoyl-CoA isomerase: fadB.
Step 11: (S)-3-Hydroxydodecanoyl-CoA <=> 3-Oxododecanoyl-CoA. (S)-3-Hydroxydodecanoyl-CoA + NAD+ <=> 3-Oxododecanoyl-CoA + NADH + H+ (R04741, EC 1.1.1.35). Catalysed by 3-hydroxyacyl-CoA dehydrogenase / enoyl-CoA hydratase / 3-hydroxybutyryl-CoA epimerase / enoyl-CoA isomerase: fadB.
Step 12: 3-Oxododecanoyl-CoA <=> Decanoyl-CoA + Acetyl-CoA. Decanoyl-CoA + Acetyl-CoA <=> CoA + 3-Oxododecanoyl-CoA (R04742, EC 2.3.1.16). Catalysed by acetyl-CoA acyltransferase: fadA.
Step 13: Decanoyl-CoA => trans-Dec-2-enoyl-CoA. Decanoyl-CoA + FAD <=> trans-Dec-2-enoyl-CoA + FADH2 (R04754, EC 1.3.8.7, 1.3.99.-). Catalysed by acyl-CoA dehydrogenase: KQP88_11850; acyl-CoA dehydrogenase: KQP88_16600.
Step 14: trans-Dec-2-enoyl-CoA <=> (S)-Hydroxydecanoyl-CoA. (S)-Hydroxydecanoyl-CoA <=> trans-Dec-2-enoyl-CoA + H2O (R04744, EC 4.2.1.17). Catalysed by enoyl-CoA hydratase: KQP88_11785; 3-hydroxyacyl-CoA dehydrogenase / enoyl-CoA hydratase / 3-hydroxybutyryl-CoA epimerase / enoyl-CoA isomerase: fadB.
Step 15: (S)-Hydroxydecanoyl-CoA <=> 3-Oxodecanoyl-CoA. Reaction R04743. No gene is listed for this step.
Step 16: 3-Oxodecanoyl-CoA <=> Octanoyl-CoA + Acetyl-CoA. Octanoyl-CoA + Acetyl-CoA <=> CoA + 3-Oxodecanoyl-CoA (R03778, EC 2.3.1.16). Catalysed by acetyl-CoA acyltransferase: fadA.
Step 17: Octanoyl-CoA => trans-Oct-2-enoyl-CoA. Octanoyl-CoA + FAD <=> trans-Oct-2-enoyl-CoA + FADH2 (R03777, EC 1.3.8.7, 1.3.99.-). Catalysed by acyl-CoA dehydrogenase: KQP88_11850; acyl-CoA dehydrogenase: KQP88_16600.
Step 18: trans-Oct-2-enoyl-CoA <=> (S)-3-Hydroxyoctanoyl-CoA. (S)-3-Hydroxyoctanoyl-CoA <=> trans-Oct-2-enoyl-CoA + H2O (R04746, EC 4.2.1.17). Catalysed by enoyl-CoA hydratase: KQP88_11785; 3-hydroxyacyl-CoA dehydrogenase / enoyl-CoA hydratase / 3-hydroxybutyryl-CoA epimerase / enoyl-CoA isomerase: fadB.
Step 19: (S)-3-Hydroxyoctanoyl-CoA <=> 3-Oxooctanoyl-CoA. (S)-3-Hydroxyoctanoyl-CoA + NAD+ <=> 3-Oxooctanoyl-CoA + NADH + H+ (R04745, EC 1.1.1.35). Catalysed by 3-hydroxyacyl-CoA dehydrogenase / enoyl-CoA hydratase / 3-hydroxybutyryl-CoA epimerase / enoyl-CoA isomerase: fadB.
Step 20: 3-Oxooctanoyl-CoA <=> Hexanoyl-CoA + Acetyl-CoA. Hexanoyl-CoA + Acetyl-CoA <=> CoA + 3-Oxooctanoyl-CoA (R04747, EC 2.3.1.16). Catalysed by acetyl-CoA acyltransferase: fadA.
Step 21: Hexanoyl-CoA => trans-Hex-2-enoyl-CoA. Hexanoyl-CoA + FAD <=> trans-Hex-2-enoyl-CoA + FADH2 (R04751, EC 1.3.8.7, 1.3.99.-). Catalysed by acyl-CoA dehydrogenase: KQP88_11850; acyl-CoA dehydrogenase: KQP88_16600.
Step 22: trans-Hex-2-enoyl-CoA <=> (S)-Hydroxyhexanoyl-CoA. (S)-Hydroxyhexanoyl-CoA <=> trans-Hex-2-enoyl-CoA + H2O (R04749, EC 4.2.1.17). Catalysed by enoyl-CoA hydratase: KQP88_11785; 3-hydroxyacyl-CoA dehydrogenase / enoyl-CoA hydratase / 3-hydroxybutyryl-CoA epimerase / enoyl-CoA isomerase: fadB.
Step 23: (S)-Hydroxyhexanoyl-CoA <=> 3-Oxohexanoyl-CoA. (S)-Hydroxyhexanoyl-CoA + NAD+ <=> 3-Oxohexanoyl-CoA + NADH + H+ (R04748, EC 1.1.1.35). Catalysed by 3-hydroxyacyl-CoA dehydrogenase / enoyl-CoA hydratase / 3-hydroxybutyryl-CoA epimerase / enoyl-CoA isomerase: fadB.
Step 24: 3-Oxohexanoyl-CoA <=> Butanoyl-CoA + Acetyl-CoA. Acetyl-CoA + Butanoyl-CoA <=> CoA + 3-Oxohexanoyl-CoA (R01177, EC 2.3.1.16, 2.3.1.9). Catalysed by acetyl-CoA C-acetyltransferase: KQP88_03885, KQP88_11780, KQP88_22195; acetyl-CoA acyltransferase: fadA.
Step 25: Butanoyl-CoA => Crotonoyl-CoA. Butanoyl-CoA + FAD <=> FADH2 + Crotonoyl-CoA (R01175, EC 1.3.8.7, 1.3.99.-). Catalysed by acyl-CoA dehydrogenase: KQP88_11850; acyl-CoA dehydrogenase: KQP88_16600.
Step 26: Crotonoyl-CoA <=> (S)-3-Hydroxybutanoyl-CoA. (S)-3-Hydroxybutanoyl-CoA <=> Crotonoyl-CoA + H2O (R03026, EC 4.2.1.17). Catalysed by enoyl-CoA hydratase: KQP88_11785; 3-hydroxyacyl-CoA dehydrogenase / enoyl-CoA hydratase / 3-hydroxybutyryl-CoA epimerase / enoyl-CoA isomerase: fadB.
Step 27: (S)-3-Hydroxybutanoyl-CoA <=> Acetoacetyl-CoA. (S)-3-Hydroxybutanoyl-CoA + NAD+ <=> Acetoacetyl-CoA + NADH + H+ (R01975, EC 1.1.1.35). Catalysed by 3-hydroxyacyl-CoA dehydrogenase / enoyl-CoA hydratase / 3-hydroxybutyryl-CoA epimerase / enoyl-CoA isomerase: fadB.
Step 28: Acetoacetyl-CoA <=> Acetyl-CoA. 2 Acetyl-CoA <=> CoA + Acetoacetyl-CoA (R00238, EC 2.3.1.16, 2.3.1.9). Catalysed by acetyl-CoA C-acetyltransferase: KQP88_03885, KQP88_11780, KQP88_22195; acetyl-CoA acyltransferase: fadA.

[Further reactions]
  Hexadecanoic acid <=> Palmitoyl-CoA. ATP + Hexadecanoic acid + CoA <=> AMP + Palmitoyl-CoA + Diphosphate (R01280, EC 6.2.1.3). Catalysed by long-chain-fatty-acid---CoA ligase: fadD1 (KQP88_18470).
  (S)-3-Hydroxybutanoyl-CoA <=> (R)-3-Hydroxybutanoyl-CoA (R03276, EC 5.1.2.3). Catalysed by 3-hydroxyacyl-CoA dehydrogenase / enoyl-CoA hydratase / 3-hydroxybutyryl-CoA epimerase / enoyl-CoA isomerase: fadB.
  Glutaryl-CoA => Crotonoyl-CoA. Glutaryl-CoA + FAD <=> FADH2 + Crotonoyl-CoA + CO2 (R02487, EC 1.3.8.6). Catalysed by glutaryl-CoA dehydrogenase: KQP88_24420.
  cis,cis-3,6-Dodecadienoyl-CoA <=> trans,cis-Lauro-2,6-dienoyl-CoA (R04756, EC 5.3.3.8). Catalysed by 3-hydroxyacyl-CoA dehydrogenase / enoyl-CoA hydratase / 3-hydroxybutyryl-CoA epimerase / enoyl-CoA isomerase: fadB.
  Primary alcohol <=> Aldehyde. Primary alcohol + NAD+ <=> Aldehyde + NADH + H+ (R00623, EC 1.1.1.1). Catalysed by alcohol dehydrogenase: KQP88_21005; S-(hydroxymethyl)glutathione dehydrogenase / alcohol dehydrogenase: KQP88_06195; alcohol dehydrogenase: yiaY (KQP88_19345).
  Aldehyde <=> Fatty acid. Aldehyde + NAD+ + H2O <=> Fatty acid + NADH + H+ (R00631, EC 1.2.1.3). Catalysed by aldehyde dehydrogenase (NAD+): KQP88_23865, KQP88_06810.
  Oxidized rubredoxin => Reduced rubredoxin. 2 Reduced rubredoxin + NAD+ + H+ <=> 2 Oxidized rubredoxin + NADH (R02000, EC 1.18.1.1, 1.18.1.3). Catalysed by 3-phenylpropionate/trans-cinnamate dioxygenase ferredoxin reductase component: KQP88_10300; rubredoxin---NAD+ reductase: KQP88_24490.

[Modules complete in this genome]
  beta-Oxidation, acyl-CoA synthesis (M00086)
  beta-Oxidation (M00087)
